MapMan bin: Protein biosynthesis > aminoacyl-tRNA synthetase activities > threonine-tRNA ligase
Species: Sorghum bicolor
Database: MapMan bin assignment (PLAZA 5.0)
Identifier: 17.2.19
Parent bin: Protein biosynthesis > aminoacyl-tRNA synthetase activities

Genes assigned to this bin (2):
- LOC8058371 (threonine--tRNA ligase, chloroplastic/mitochondrial 2)
- LOC8057195 (threonine--tRNA ligase, mitochondrial 1)
